Scavenging by Class A Receptors

Organism: Xenopus tropicalis
Source: Reactome R-XTR-3000480; GO: receptor-mediated endocytosis (GO:0006898)

Inferred computationally, by protein orthology, from the curated human pathway; names of forms and residue numbers follow that pathway's proteins.

Part of: Binding and Uptake of Ligands by Scavenger Receptors

PMID: 19388903, 2300208, 11820786, 19120472, 8429029

Steps:

Step 1: MSR1:ligand (SCARA1:ligand, SR-A:ligand) is endocytosed
Reaction: MSR1:Ligand [plasma membrane] => MSR1:Ligand [endocytic vesicle membrane]
Where:
  MSR1:Ligand = complex of Ligands of MSR1, MSR1 (SCARA1) trimer
  Ligands of MSR1 = any of Double-stranded RNA, LPS, LTA, AGE adducts:Peptide, APOA1(25-267), APOE, lysoPC, PS, PI, CALR, hsp90b1, carrageenan, dextran sulfate, poly(G), poly(I)
  LPS = lipopolysaccharide
  LTA = lipoteichoic acid
  AGE adducts:Peptide = complex of Peptide, AGE adducts
  AGE adducts = any of NECML, N(6)-(1-carboxyethyl)-L-lysine
  NECML = N(6)-carboxymethyl-L-lysine
  lysoPC = lysophosphatidylcholine
  PS = 3-sn-phosphatidyl-L-serine
  PI = 1-phosphatidyl-1D-myo-inositol(1-)
  MSR1 (SCARA1) trimer = complex of 3 6xHC-MSR1
  6xHC-MSR1: with L-cystine (cross-link) at 375, L-cystine (cross-link) at 388, L-cystine (cross-link) at 419
PMID: 2251254, 20888598, 10722588, 12763022, 9548586, 20849212

Members (5): apoa1, apoe, calr, hsp90b1, msr1